# Lipid metabolism > lipid degradation > phospholipase activities > phospholipase A1 activities

Organism: Cyanidioschyzon merolae
Source: MapMan bin assignment (Mercator4 X4, Ensembl Plants 39)

Lipid metabolism > lipid degradation > phospholipase activities > phospholipase A1 activities > PA-PLA1-type phospholipase A1 (1):
CYME_CMP267C

Identifier: 5.7.2.1
Parent bin: Lipid metabolism > lipid degradation > phospholipase activities
Child terms with annotated genes: Lipid metabolism > lipid degradation > phospholipase activities > phospholipase A1 activities > PA-PLA1-type phospholipase A1 (1)
